Siroheme biosynthesis in Domibacillus epiphyticus

Class: Porphyrin-containing compound metabolism. Proteins placed by automatic annotation (unreviewed entries).

Sub-pathway: sirohydrochlorin from precorrin-2
Step 1 of 1: precorrin-2 dehydrogenase (EC 1.3.1.76). Genes: BTO28_07875 (A0A1V2A8B3)
  precorrin-2 + NAD(+) = sirohydrochlorin + NADH + 2 H(+) [RHEA:15613]
